L-histidine degradation into L-glutamate in Brevibacillus fluminis

Class: Amino-acid degradation. Proteins placed by automatic annotation (unreviewed entries).

Sub-pathway: N-formimidoyl-L-glutamate from L-histidine
Step 1 of 3: histidine ammonia-lyase (EC 4.3.1.3). Genes: hutH (EDM56_19420, A0A3M8DAH8), hutH (EDM56_14840, A0A3M8DFV1)
  L-histidine = trans-urocanate + NH4(+) [RHEA:21232]
Step 2 of 3: urocanate hydratase (EC 4.2.1.49). Genes: hutU (EDM56_10380, A0A3M8DND6)
  4-imidazolone-5-propanoate = trans-urocanate + H2O [RHEA:13101]
Step 3 of 3: imidazolonepropionase (EC 3.5.2.7). Genes: hutI (EDM56_10375, A0A3M8DRI4)
  4-imidazolone-5-propanoate + H2O = N-formimidoyl-L-glutamate [RHEA:23660]
